G._dulcis_model (Drrachelmoore/Gloeocapsopsis_dulcis-GEM): Lipopolysaccharide Biosynthesis / Recycling
Organism: Gloeocapsopsis dulcis
10 reactions.
The model file names no subsystems; reactions are grouped by the subsystem or pathway that their identifiers have in BiGG, VMH, KEGG or MetaCyc, so a group may be only a fragment of its pathway.

- ATP + heptosyl-heptosyl-kdo2-lipidA -> ADP + 4 H+ + phospho-heptosyl-heptosyl-kdo2-lipidA in the cytosol. LPS heptose kinase I (LPS core synthesis), no gene assigned.
- ADP-L-glycero-D-manno-heptose + phospho-heptosyl-heptosyl-kdo2-lipidA -> ADP + heptosyl-phospho-heptosyl-heptosyl-kdo2-lipidA in the cytosol. heptosyltransferase III (LPS core synthesis), no gene assigned.
- ATP + heptosyl-phospho-heptosyl-heptosyl-kdo2-lipidA -> ADP + H+ + phospho-heptosyl-phospho-heptosyl-heptosyl-kdo2-lipidA in the cytosol. LPS heptose kinase II (LPS core synthesis), no gene assigned.
- CMP-KDO + phospho-heptosyl-phospho-heptosyl-heptosyl-kdo2-lipidA -> CMP + H+ + kdo-phospho-heptosyl-phospho-heptosyl-heptosyl-kdo2-lipidA in the cytosol. 3-deoxy-D-manno-octulosonic acid transferase III (LPS core biosynthesis), no gene assigned.
- 4 H+ + dTDP-rhamnose + kdo-phospho-heptosyl-phospho-heptosyl-heptosyl-kdo2-lipidA -> dTDP + inner core oligosaccharide lipid A in the cytosol. rhamnosyltransferase I (LPS core biosynthesis), no gene assigned.
- UDP-glucose + inner core oligosaccharide lipid A -> UDP + 4 H+ + glucosyl-inner core oligosaccharide lipid A in the cytosol. glucosyltransferase I (LPS core synthesis), no gene assigned.
- UDP-glucose + glucosyl-inner core oligosaccharide lipid A -> UDP + galactosyl-glucosyl-inner core oligosaccharide lipid A in the cytosol. galactosyltransferase I (LPS core synthesis), no gene assigned.
- UDP-glucose + galactosyl-glucosyl-inner core oligosaccharide lipid A -> UDP + glucosyl-galactosyl-glucosyl-inner core oligosaccharide lipid A in the cytosol. glucosyltransferase II (LPS core synthesis), no gene assigned.
- UDP-glucose + glucosyl-galactosyl-glucosyl-inner core oligosaccharide lipid A -> UDP + glucosyl-glucosyl-galactosyl-glucosyl-inner core oligosaccharide lipid A in the cytosol. glucosyltransferase III (LPS core synthesis), no gene assigned.
- ADP-L-glycero-D-manno-heptose + glucosyl-glucosyl-galactosyl-glucosyl-inner core oligosaccharide lipid A -> ADP + core oligosaccharide lipid A in the cytosol. heptosyltransferase IV (LPS core synthesis), no gene assigned.